Type III secretion system in Microcystis aeruginosa NIES-843

Genome GCF_000010625.1 (Cyanobacteriota); 2 of 37 orthologous groups present.

- MltE, Lytic murein transglycosylase or regulatory protein (may contain LysM/invasin domain), includes type III secretion system proteins IagB/IpgF/YsaH (COG0741): MAE_RS13580 (WP_002797960.1, 722 aa)
- YopM, Type III secretion system effector YopM, contains leucine-rich repeats (COG4886): MAE_RS25450 (WP_012268035.1, 91 aa)
Not found in this genome: FlgN (COG3418), LcrH (COG6021), LcrQ (COG6030), SctA (COG6009), SctB (COG6010), SctD (COG6011), SctE (COG5613), SctF (COG6012), SctG (COG3126), SctI (COG6013), SctJ (COG4669), SctK (COG6014), SctL (COG1317), SctN (COG1157), SctO (COG6015), SctP (COG6016), SctQ (COG1886), SctR (COG4790), SctS (COG4794), SctT (COG4791), SctU (COG4792), SctV (COG4789), SctW (COG6017), SycN (COG6023), TyeA (COG6024), YlqH (COG2257), YopE (COG6025), YopH (COG5599), YopP (COG6026), YopR (COG6028), YopT (COG6029), YscB (COG6020), YscE (COG6019), YscG (COG6018), YscX (COG6022)
